Glycogen metabolism in Neolamprologus brichardi

Class: Glycan biosynthesis. Proteins placed by automatic annotation (unreviewed entries).

Other members. Genes: ENSNBRG00000004837.1 (A0A3Q4GBE0), ENSNBRG00000011195.1 (A0A3Q4H494), ENSNBRG00000021078.1 (A0A3Q4HUT3)
